choline biosynthesis III

Organism: Solanum pennellii
Source: SpennelliiCyc enzyme list, placed on PMN pathways by enzyme name (computationally predicted pathway/genome database)

Reaction steps:
1. H+ + phosphocholine + CTP => CDP-choline + diphosphate (EC 2.7.7.15; 2.7.7.15-RXN)
   enzyme: CTP:phosphocholine cytidylyltransferase, encoded by Sopen02g017570
2. a 1,2-diacyl-sn-glycerol + CDP-choline => a phosphatidylcholine + CMP + H+ (EC 2.7.8.2; RXN-5781)
   enzyme: diacylglycerol cholinephosphotransferase, encoded by Sopen03g035650, Sopen05g006220, Sopen06g025420
3. a phosphatidylcholine + H2O => a phosphatidate + choline + H+ (EC 3.1.4.4; PHOSCHOL-RXN)
   enzyme: phosphatidylcholine cholineesterase, encoded by Sopen01g043540, Sopen01g046300, Sopen02g012880, Sopen02g028120, Sopen08g020750, Sopen08g020760, Sopen08g022340, Sopen08g028490, Sopen03g035540, Sopen03g040290, Sopen10g006580, Sopen10g009360, Sopen01g027120, Sopen04g035650, Sopen01g037690, Sopen12g006530, Sopen06g025380

Genes (21): Sopen02g017570, Sopen03g035650, Sopen05g006220, Sopen06g025420, Sopen01g043540, Sopen01g046300, Sopen02g012880, Sopen02g028120, Sopen08g020750, Sopen08g020760, Sopen08g022340, Sopen08g028490, Sopen03g035540, Sopen03g040290, Sopen10g006580, Sopen10g009360, Sopen01g027120, Sopen04g035650, Sopen01g037690, Sopen12g006530, Sopen06g025380

Identifier: PWY-3561
Pathway class: Choline Biosynthesis
Part of: superpathway of choline biosynthesis
Evidence in the reference record: computational

Summary (from the reference record of this pathway):
General information: Choline is a fundamental metabolite in plants because of its contribution to the synthesis of the membrane phospholipid phosphatidylcholine, which accounts for 40 to 60% of lipids in non-plastid plant membranes [PMID 12215503]. Choline is also a precursor for the formation of glycine betaine (glycine betaine biosynthesis III (plants)) in certain plants such as spinach, where this osmoprotectant is accumulated and confers also tolerance to salinity, drought, and other environmental stresses. In addition choline has been recognized as an essential nutrient for humans [PMID 11481443]. The choline biosynthetic pathway enables plants to decouple choline synthesis from lipid metabolism (Kennedy pathway - diacylglycerol and triacylglycerol biosynthesis) and provides them with the metabolic flexibility to adapt to environmental conditions where large and variable amounts of choline are beneficial for survival [PMID 11461929]. Pathway information: The first step in choline biosynthesis is the direct decarboxylation of serine to ethanolamine [PMID 11461929], which is catalyzed by a serine decarboxylase unique to plants [PMID 14634155]. Ethanolamine is widely recognized as the entrance compound to choline biosynthesis. The pathway variant displayed (nucleotide pathway) represents the biosynthetic route as found in diverse plant families. The synthesis of choline from ethanolamine may take place at three parallel pathways, where three consecutive N-methylation steps are carried out either on free-bases, phospho-bases [PMID 10799484], phosphatidyl-bases [PMID 11481443] or a mixture of the latter. The synthesis of intermediates on both the phospho-base and phosphatidyl-base level includes the nucleotide pathway via CDP-phosphoaminoalcohol and the methylation pathway. However, it has been pointed out that the synthesis of phosphatidylethanolamine and phosphatidylcholine is characterized by a high degree of interaction and furcation on the various levels of arising intermediates. Consequently, it has been assumed that the reactions embedded in the nucleotide and methylation pathways may be two characteristics of one overall phosphoaminoalcohol pathway for the formation of phosphatidylcholine in plants. The release of choline from the different pathway levels is also species-specific. Phosphocholine can either be directly dephosphorylated to release choline as observed in spinach [PMID 12232019] or incorporated into phosphatidylcholine with the subsequent release of choline, as in tobacco [PMID 10806254]. The latter reaction has been shown to be specifically catalyzed by phospholipase D (phospholipases) in castor bean [PMID 8051126]. Although a well-defined physiological role of phospholipase D (PLD) still await further research, progress has been made to assign some members of the heterogeneous family of PLD's to distinct cellular functions. The remaining enzymes involved in this pathway, phosphoaminoalcohol cytidylyltransferase and CDP-aminoalcohol phosphotransferase, cover a broader spectrum of substrates. This may be beneficial to process the heterogeneous mixture of possible substrates but it also indicates that the pathway flux is probably controlled more upstream.
